Glycogen biosynthesis in Tropilaelaps mercedesae

Class: Glycan biosynthesis. Proteins placed by automatic annotation (unreviewed entries).

Member: glycogen(starch) synthase (EC 2.4.1.11). Genes: BIW11_08596 (A0A1V9XNU3), BIW11_00209 (A0A1V9Y0A9), BIW11_05512 (A0A1V9Y1Y9)
  [(1->4)-alpha-D-glucosyl](n) + UDP-alpha-D-glucose = [(1->4)-alpha-D-glucosyl](n+1) + UDP + H(+) [RHEA:18549]
Member: UTP--glucose-1-phosphate uridylyltransferase (EC 2.7.7.9). Genes: BIW11_14219 (A0A1V9WYX1), BIW11_00629 (A0A1V9XS85)
  alpha-D-glucose 1-phosphate + UTP + H(+) = UDP-alpha-D-glucose + diphosphate [RHEA:19889]
